A KEGG organism pathway
Organism: Legionella antarctica (Prokaryotes > Bacteria > other Gammaproteobacteria > Legionella)
Derived from the reference map by orthology, which does not show that the pathway is active here.
Only part of this genome's gene assignments is listed here.

[Reactions]
* L-Asparagine => L-Aspartate. L-Asparagine + H2O <=> L-Aspartate + Ammonia (R00485, EC 3.5.1.1). Catalysed by L-asparaginase: TUM19329_34000.
* 3-Cyano-L-alanine => gamma-Glutamyl-beta-cyanoalanine. 3-Cyano-L-alanine + L-Glutamate <=> gamma-Glutamyl-beta-cyanoalanine + H2O (R03970, EC 2.3.2.2). Catalysed by gamma-glutamyltranspeptidase / glutathione hydrolase: TUM19329_30860.
* 3-Aminopropiononitrile => gamma-Glutamyl-beta-aminopropiononitrile. 3-Aminopropiononitrile + L-Glutamate <=> gamma-Glutamyl-beta-aminopropiononitrile + H2O (R03971, EC 2.3.2.2). Catalysed by gamma-glutamyltranspeptidase / glutathione hydrolase: TUM19329_30860.
* Glycine <=> L-Serine. 5,10-Methylenetetrahydrofolate + Glycine + H2O <=> Tetrahydrofolate + L-Serine (R00945, EC 2.1.2.1). Catalysed by glycine hydroxymethyltransferase: glyA (TUM19329_12220).

Name of this pathway: Cyanoamino acid metabolism - Legionella antarctica
KEGG pathway lant00460
Class: Metabolism > Metabolism of other amino acids
